One subsystem of 1689270.3 (emmamglass/ProbioticsAndWomensHealth), a genome-scale metabolic model of Intestinimonas timonensis: 3 reactions and 6 genes.
The model file names no subsystems; reactions are grouped by the subsystem or pathway that their identifiers have in BiGG, VMH, KEGG or MetaCyc, so a group may be only a fragment of its pathway.
Identifiers like masw:AM586_23275 are KEGG genes, often of other species, which seem to stand in for this genome's matching genes.

- ATP + D-Glucose <=> ADP + H+ + D-glucose-6-phosphate in the cytosol. Hexokinase (EC 2.7.1.1, 2.7.1.2), encoded by masw:AM586_23275 or mamo:A6B35_10710 or rgu:A4W93_04245 or ibu:IB211_02287c.
- H2O + Inositol 3-phosphate => Phosphate + L-Inositol in the cytosol. Myo-Inositol-1(Or 4)-Monophosphatase (EC 3.1.3.25), encoded by cbol:CGC65_18265.
- dTDPglucose => dTDP-4-oxo-6-deoxy-D-glucose + H2O in the cytosol. Dtdp-Glucose 4,6-Dehydratase (EC 4.2.1.46), encoded by aii:E4K63_02220.

Genes: masw:AM586_23275, mamo:A6B35_10710, rgu:A4W93_04245, ibu:IB211_02287c, cbol:CGC65_18265, aii:E4K63_02220

Subsystem: Streptomycin biosynthesis